Myo-inositol degradation into D-glucuronate in Pangasianodon hypophthalmus

Class: Polyol metabolism. Proteins placed by automatic annotation (unreviewed entries).

Sub-pathway: D-glucuronate from myo-inositol
Step 1 of 1: inositol oxygenase (EC 1.13.99.1). Genes: PHYPO_G00218280 (A0A5N5P5Z9)
  myo-inositol + O2 = D-glucuronate + H2O + H(+) [RHEA:23696]
